Ligand: lhb
Organism: Danio rerio

Receptors in cell-cell communication lists:
- lhcgr: listed by CellChatDB, ConnectomeDB2025; LHB signalling; secreted signaling; KEGG: mmu04080; inferred from the human pair; PMID 12727981, 1922095, 3470775